ecModel (Yeast-Species-GEMs, ec_Saccharomyces_cerevisiae_GEM): Glycosylphosphatidylinositol (GPI)-anchor biosynthesis
Organism: Saccharomyces cerevisiae S288C
18 reactions and 9 genes.

1. acylation of GPI inositol at 2 position, GPI-anchor assembly, step 3 (No1)
   6-(alpha-D-glucosaminyl)-1-phosphatidyl-1D-myo-inositol [endoplasmic reticulum] + palmitoyl-CoA [endoplasmic reticulum] + 0.0017361 prot_P47026 [cytoplasm] → 6-(alpha-D-glucosaminyl)-O-acyl-1-phosphatidyl-1D-myo-inositol [endoplasmic reticulum] + CoA [endoplasmic reticulum]
   Genes: GWT1 [YJL091C]

2. GPI-anchor assembly, step 5 (No1)
   6-(alpha-D-glucosaminyl)-O-acyl-1-phosphatidyl-1D-myo-inositol [endoplasmic reticulum] + dolichyl D-mannosyl phosphate [endoplasmic reticulum] + 3.9179e-06 prot_P25580 [cytoplasm] + 3.9179e-06 prot_P47088 [cytoplasm] → 6-O-[alpha-D-mannosyl-(1->4)-alpha-D-glucosaminyl]-O-acyl-1-phosphatidyl-1D-myo-inositol [endoplasmic reticulum] + dolichyl phosphate [endoplasmic reticulum]
   Genes: PBN1 [YCL052C] and GPI14 [YJR013W]

3. GPI-anchor assembly, step 6 (No1)
   6-O-[alpha-D-mannosyl-(1->4)-alpha-D-glucosaminyl]-O-acyl-1-phosphatidyl-1D-myo-inositol [endoplasmic reticulum] + phosphatidylethanolamine backbone [endoplasmic reticulum] + 2.8144e-07 prot_P36051 [cytoplasm] → 6-O-{2-O-[(2-aminoethyl)phosphoryl]-alpha-D-mannosyl-(1->4)-alpha-D-glucosaminyl}-O-acyl-1-phosphatidyl-1D-myo-inositol [endoplasmic reticulum]
   Genes: MCD4 [YKL165C]

4. GPI-anchor assembly, step 7 (No1)
   6-O-{2-O-[(2-aminoethyl)phosphoryl]-alpha-D-mannosyl-(1->4)-alpha-D-glucosaminyl}-O-acyl-1-phosphatidyl-1D-myo-inositol [endoplasmic reticulum] + dolichyl D-mannosyl phosphate [endoplasmic reticulum] + 3.9179e-06 prot_P38211 [cytoplasm] → 6-O-{alpha-D-mannosyl-(1->6)-2-O-[(2-aminoethyl)phosphoryl]-alpha-D-mannosyl-(1->4)-alpha-D-glucosaminyl}-O-acyl-1-phosphatidyl-1D-myo-inositol [endoplasmic reticulum] + dolichyl phosphate [endoplasmic reticulum]
   Genes: GPI18 [YBR004C]

5. GPI-anchor assembly, step 8 (No1)
   6-O-{alpha-D-mannosyl-(1->6)-2-O-[(2-aminoethyl)phosphoryl]-alpha-D-mannosyl-(1->4)-alpha-D-glucosaminyl}-O-acyl-1-phosphatidyl-1D-myo-inositol [endoplasmic reticulum] + dolichyl D-mannosyl phosphate [endoplasmic reticulum] + 3.9179e-06 prot_P30777 [cytoplasm] → 6-O-{alpha-D-mannosyl-(1->2)-alpha-D-mannosyl-(1->6)-2-O-[(2-aminoethyl)phosphoryl]-alpha-D-mannosyl-(1->4)-alpha-D-glucosaminyl}-O-acyl-1-phosphatidyl-1D-myo-inositol [endoplasmic reticulum]
   Genes: GPI10 [YGL142C]

6. GPI-anchor assembly, step 9 (arm)
   6-O-{alpha-D-mannosyl-(1->2)-alpha-D-mannosyl-(1->6)-2-O-[(2-aminoethyl)phosphoryl]-alpha-D-mannosyl-(1->4)-alpha-D-glucosaminyl}-O-acyl-1-phosphatidyl-1D-myo-inositol + phosphatidylethanolamine backbone → pmet_r_0523  (endoplasmic reticulum)
   Genes: GPI11 [YDR302W] or GPI13 [YLL031C]

7. GPI-anchor assembly, step 9 (No1)
   pmet_r_0523 [endoplasmic reticulum] + 2.8144e-07 prot_Q06636 [cytoplasm] → 6-[6-(2-aminoethylphosphoryl)-alpha-mannosyl-(1->6)-2-(2-aminoethylphosphoryl)-alpha-mannosyl-(1->6)-alpha-2-(2-aminoethylphosphoryl)mannosyl-(1->4)-alpha-glucosaminyl]-O-acyl-1-phosphatidyl-1D-myo-inositol [endoplasmic reticulum] + diglyceride backbone [endoplasmic reticulum]
   Genes: GPI11 [YDR302W]

8. GPI-anchor assembly, step 9 (reversible) (arm)
   6-[6-(2-aminoethylphosphoryl)-alpha-mannosyl-(1->6)-2-(2-aminoethylphosphoryl)-alpha-mannosyl-(1->6)-alpha-2-(2-aminoethylphosphoryl)mannosyl-(1->4)-alpha-glucosaminyl]-O-acyl-1-phosphatidyl-1D-myo-inositol + diglyceride backbone → pmet_r_0523_REV  (endoplasmic reticulum)
   Genes: GPI11 [YDR302W] or GPI13 [YLL031C]

9. GPI-anchor assembly, step 9 (reversible) (No1)
   2.8144e-07 prot_Q06636 [cytoplasm] + pmet_r_0523_REV [endoplasmic reticulum] → 6-O-{alpha-D-mannosyl-(1->2)-alpha-D-mannosyl-(1->6)-2-O-[(2-aminoethyl)phosphoryl]-alpha-D-mannosyl-(1->4)-alpha-D-glucosaminyl}-O-acyl-1-phosphatidyl-1D-myo-inositol [endoplasmic reticulum] + phosphatidylethanolamine backbone [endoplasmic reticulum]
   Genes: GPI11 [YDR302W]

10. GPI-anchor assembly, step 8 (reversible) (No1)
   6-O-{alpha-D-mannosyl-(1->2)-alpha-D-mannosyl-(1->6)-2-O-[(2-aminoethyl)phosphoryl]-alpha-D-mannosyl-(1->4)-alpha-D-glucosaminyl}-O-acyl-1-phosphatidyl-1D-myo-inositol [endoplasmic reticulum] + 3.9179e-06 prot_P30777 [cytoplasm] → 6-O-{alpha-D-mannosyl-(1->6)-2-O-[(2-aminoethyl)phosphoryl]-alpha-D-mannosyl-(1->4)-alpha-D-glucosaminyl}-O-acyl-1-phosphatidyl-1D-myo-inositol [endoplasmic reticulum] + dolichyl D-mannosyl phosphate [endoplasmic reticulum]
   Genes: GPI10 [YGL142C]

11. GPI-anchor assembly, step 7 (reversible) (No1)
   6-O-{alpha-D-mannosyl-(1->6)-2-O-[(2-aminoethyl)phosphoryl]-alpha-D-mannosyl-(1->4)-alpha-D-glucosaminyl}-O-acyl-1-phosphatidyl-1D-myo-inositol [endoplasmic reticulum] + dolichyl phosphate [endoplasmic reticulum] + 3.9179e-06 prot_P38211 [cytoplasm] → 6-O-{2-O-[(2-aminoethyl)phosphoryl]-alpha-D-mannosyl-(1->4)-alpha-D-glucosaminyl}-O-acyl-1-phosphatidyl-1D-myo-inositol [endoplasmic reticulum] + dolichyl D-mannosyl phosphate [endoplasmic reticulum]
   Genes: GPI18 [YBR004C]

12. GPI-anchor assembly, step 6 (reversible) (No1)
   6-O-{2-O-[(2-aminoethyl)phosphoryl]-alpha-D-mannosyl-(1->4)-alpha-D-glucosaminyl}-O-acyl-1-phosphatidyl-1D-myo-inositol [endoplasmic reticulum] + 2.8144e-07 prot_P36051 [cytoplasm] → 6-O-[alpha-D-mannosyl-(1->4)-alpha-D-glucosaminyl]-O-acyl-1-phosphatidyl-1D-myo-inositol [endoplasmic reticulum] + phosphatidylethanolamine backbone [endoplasmic reticulum]
   Genes: MCD4 [YKL165C]

13. GPI-anchor assembly, step 5 (reversible) (No1)
   6-O-[alpha-D-mannosyl-(1->4)-alpha-D-glucosaminyl]-O-acyl-1-phosphatidyl-1D-myo-inositol [endoplasmic reticulum] + dolichyl phosphate [endoplasmic reticulum] + 3.9179e-06 prot_P25580 [cytoplasm] + 3.9179e-06 prot_P47088 [cytoplasm] → 6-(alpha-D-glucosaminyl)-O-acyl-1-phosphatidyl-1D-myo-inositol [endoplasmic reticulum] + dolichyl D-mannosyl phosphate [endoplasmic reticulum]
   Genes: PBN1 [YCL052C] and GPI14 [YJR013W]

14. acylation of GPI inositol at 2 position, GPI-anchor assembly, step 3 (reversible) (No1)
   6-(alpha-D-glucosaminyl)-O-acyl-1-phosphatidyl-1D-myo-inositol [endoplasmic reticulum] + CoA [endoplasmic reticulum] + 2.0129e-05 prot_P47026 [cytoplasm] → 6-(alpha-D-glucosaminyl)-1-phosphatidyl-1D-myo-inositol [endoplasmic reticulum] + palmitoyl-CoA [endoplasmic reticulum]
   Genes: GWT1 [YJL091C]

15. GPI-anchor assembly, step 2 (reversible) (No1)
   6-(alpha-D-glucosaminyl)-1-phosphatidyl-1D-myo-inositol [endoplasmic reticulum] + acetate [endoplasmic reticulum] + H+ [endoplasmic reticulum] + 1.7253e-06 prot_P23797 [cytoplasm] → 6-(N-acetyl-alpha-D-glucosaminyl)-1-phosphatidyl-1D-myo-inositol [endoplasmic reticulum] + H2O [endoplasmic reticulum]
   Genes: GPI12 [YMR281W]

16. GPI-anchor assembly, step 2 (No1)
   6-(N-acetyl-alpha-D-glucosaminyl)-1-phosphatidyl-1D-myo-inositol [endoplasmic reticulum] + H2O [endoplasmic reticulum] + 1.7253e-06 prot_P23797 [cytoplasm] → 6-(alpha-D-glucosaminyl)-1-phosphatidyl-1D-myo-inositol [endoplasmic reticulum] + acetate [endoplasmic reticulum] + H+ [endoplasmic reticulum]
   Genes: GPI12 [YMR281W]

17. GPI-anchor assembly, step 9 (reversible) (No2)
   2.8144e-07 prot_Q07830 [cytoplasm] + pmet_r_0523_REV [endoplasmic reticulum] → 6-O-{alpha-D-mannosyl-(1->2)-alpha-D-mannosyl-(1->6)-2-O-[(2-aminoethyl)phosphoryl]-alpha-D-mannosyl-(1->4)-alpha-D-glucosaminyl}-O-acyl-1-phosphatidyl-1D-myo-inositol [endoplasmic reticulum] + phosphatidylethanolamine backbone [endoplasmic reticulum]
   Genes: GPI13 [YLL031C]

18. GPI-anchor assembly, step 9 (No2)
   pmet_r_0523 [endoplasmic reticulum] + 2.8144e-07 prot_Q07830 [cytoplasm] → 6-[6-(2-aminoethylphosphoryl)-alpha-mannosyl-(1->6)-2-(2-aminoethylphosphoryl)-alpha-mannosyl-(1->6)-alpha-2-(2-aminoethylphosphoryl)mannosyl-(1->4)-alpha-glucosaminyl]-O-acyl-1-phosphatidyl-1D-myo-inositol [endoplasmic reticulum] + diglyceride backbone [endoplasmic reticulum]
   Genes: GPI13 [YLL031C]